Glycogen biosynthesis in Aspergillus tubingensis CBS 134.48

Class: Glycan biosynthesis. Proteins placed by automatic annotation (unreviewed entries).

Member: glycogen(starch) synthase (EC 2.4.1.11). Genes: ASPTUDRAFT_29179 (A0A1L9N8W1)
  [(1->4)-alpha-D-glucosyl](n) + UDP-alpha-D-glucose = [(1->4)-alpha-D-glucosyl](n+1) + UDP + H(+) [RHEA:18549]
Other members. Genes: ASPTUDRAFT_49159 (A0A1L9NJT7)
